EMBL GEMs Acetobacter papayae JCM 25143: Valine, leucine, and isoleucine metabolism
Organism: Acetobacter papayae JCM 25143
15 reactions and 8 genes.
The model file names no subsystems; reactions are grouped by the subsystem or pathway that their identifiers have in BiGG, VMH, KEGG or MetaCyc, so a group may be only a fragment of its pathway.

1. Acetolactate synthase (ACLS), EC 2.2.1.6
   H+ + 2 Pyruvate -> (S)-2-Acetolactate + CO2  (cytosol)
   Genes: WP_025860634.1 and WP_025860635.1

2. Ketol-acid reductoisomerase (2,3-dihydroxy-3-methylbutanoate) (KARA1), EC 1.1.1.86
   (R)-2,3-Dihydroxy-3-methylbutanoate + NADP+ <-> (S)-2-Acetolactate + H+ + NADPH  (cytosol)
   Genes: WP_025860632.1

3. Dihydroxy-acid dehydratase (2,3-dihydroxy-3-methylbutanoate) (DHAD1), EC 4.2.1.9
   (R)-2,3-Dihydroxy-3-methylbutanoate -> 3-Methyl-2-oxobutanoate + H2O  (cytosol)

4. 2-isopropylmalate synthase (IPPS), EC 2.3.3.13
   3-Methyl-2-oxobutanoate + Acetyl-CoA + H2O -> 3-Carboxy-3-hydroxy-4-methylpentanoate + CoA + H+  (cytosol)
   Genes: WP_025860347.1

5. 2-isopropylmalate hydratase (IPPMIb), EC 4.2.1.33
   2-Isopropylmaleate + H2O <-> 3-Carboxy-3-hydroxy-4-methylpentanoate  (cytosol)
   Genes: WP_025861520.1

6. Valine transaminase (VALTA), EC 2.6.1.6
   2-Oxoglutarate + L-Valine <-> 3-Methyl-2-oxobutanoate + L-Glutamate  (cytosol)
   Genes: WP_025860298.1 or WP_025861152.1

7. Isoleucine transaminase (ILETA), EC 2.6.1.42
   2-Oxoglutarate + L-Isoleucine <-> (S)-3-Methyl-2-oxopentanoate + L-Glutamate  (cytosol)
   Genes: WP_025860298.1 or WP_025861152.1

8. Leucine transaminase (LEUTA), EC 2.6.1.67
   2-Oxoglutarate + L-Leucine <-> 4-Methyl-2-oxopentanoate + L-Glutamate  (cytosol)
   Genes: WP_025860298.1 or WP_025861152.1

9. 3-isopropylmalate dehydrogenase (IPMD), EC 1.1.1.85
   3-Carboxy-2-hydroxy-4-methylpentanoate + NAD+ -> 3-Carboxy-4-methyl-2-oxopentanoate + H+ + NADH  (cytosol)

10. 2-Oxo-4-methyl-3-carboxypentanoate decarboxylation (OMCDC), EC 1.1.1.85
   3-Carboxy-4-methyl-2-oxopentanoate + H+ -> 4-Methyl-2-oxopentanoate + CO2  (cytosol)
   Genes: none (spontaneous)

11. 3-isopropylmalate dehydratase (IPPMIa), EC 4.2.1.33
   3-Carboxy-2-hydroxy-4-methylpentanoate <-> 2-Isopropylmaleate + H2O  (cytosol)
   Genes: WP_025861520.1

12. L-threonine deaminase (THRD_L), EC 4.3.1.19
   L-Threonine -> 2-Oxobutanoate + Ammonium  (cytosol)
   Genes: WP_025860853.1

13. 2-aceto-2-hydroxybutanoate synthase (ACHBS), EC 2.2.1.6
   2-Oxobutanoate + H+ + Pyruvate -> (S)-2-Aceto-2-hydroxybutanoate + CO2  (cytosol)
   Genes: WP_025860634.1 and WP_025860635.1

14. Ketol-acid reductoisomerase (2-Acetolactate) (KARA2), EC 1.1.1.86
   (S)-2-Aceto-2-hydroxybutanoate + H+ + NADPH <-> (R)-2,3-Dihydroxy-3-methylpentanoate + NADP+  (cytosol)
   Genes: WP_025860632.1

15. Dihydroxy-acid dehydratase (2,3-dihydroxy-3-methylpentanoate) (DHAD2), EC 4.2.1.9
   (R)-2,3-Dihydroxy-3-methylpentanoate -> (S)-3-Methyl-2-oxopentanoate + H2O  (cytosol)

Genes: WP_025860634.1, WP_025860635.1, WP_025860298.1, WP_025861152.1, WP_025861520.1, WP_025860347.1, WP_025860632.1, WP_025860853.1